Organism: Eragrostis curvula
Source: MapMan bin assignment (PLAZA 5.0)

Dehydrogenase (3):
EJB05_38507, EJB05_15945, EJB05_04069

MapMan bin: Nutrient uptake > nitrogen assimilation > glutamate deamination
Identifier: 25.1.5
Parent bin: Nutrient uptake > nitrogen assimilation
Child terms with annotated genes: Nutrient uptake > nitrogen assimilation > glutamate deamination > glutamate dehydrogenase (3)
